Organism: Brevibacterium marinum. Proteins placed by automatic annotation (unreviewed entries).

Sub-pathway: L-homocysteine from S-adenosyl-L-homocysteine
Step 1 of 1: adenosylhomocysteinase (EC 3.13.2.1). Genes: ahcY (BKA07_002986, A0A846S7B7)
  S-adenosyl-L-homocysteine + H2O = L-homocysteine + adenosine [RHEA:21708]

Pathway: L-homocysteine biosynthesis (amino-acid biosynthesis) in Brevibacterium marinum.
